Pathway: Ubiquinone and other terpenoid-quinone biosynthesis - Pseudomonas viciae
KEGG pathway pvk00130
Organism: Pseudomonas viciae (Prokaryotes > Bacteria > other Gammaproteobacteria > Pseudomonas)
Derived from the reference map by orthology, which does not show that the pathway is active here.
Class: Metabolism > Metabolism of cofactors and vitamins

Ubiquinone (UQ), also called coenzyme Q, and plastoquinone (PQ) are electron carriers in oxidative phosphorylation and photosynthesis, respectively. The quinoid nucleus of ubiquinone is derived from the shikimate pathway; 4-hydroxybenzoate is directly formed from chorismate in bacteria, while it can be formed from either chorismate or tyrosine in yeast. The following biosynthesis of terpenoid moiety involves reactions of prenylation, decarboxylation, and three hydroxylations alternating with three methylations. The order of these reactions are somewhat different between bacteria and yeast. Phylloquinone (vitamin K1), menaquinone (vitamin K2), and tocopherol (vitamin E) are fat-soluble vitamins. Phylloquinone is a compound present in all photosynthetic plants serving as a cofactor for photosystem I-mediated electron transport. Menaquinone is an obligatory component of the electron-transfer pathway in bacteria.

Ubiquinone biosynthesis, prokaryotes, chorismate (+ polyprenyl-PP) => ubiquinol (module M00117, complete in this genome)
1. Chorismate <=> 4-Hydroxybenzoate. 4-Hydroxybenzoate + Pyruvate <=> Chorismate (R01302, EC 4.1.3.40). Catalysed by chorismate lyase: EPZ47_29390.
2. 4-Hydroxybenzoate + all-trans-Polyprenyl diphosphate => 4-Hydroxy-3-polyprenylbenzoate. all-trans-Polyprenyl diphosphate + 4-Hydroxybenzoate <=> 4-Hydroxy-3-polyprenylbenzoate + Diphosphate (R05000, EC 2.5.1.39). Catalysed by 4-hydroxybenzoate polyprenyltransferase: EPZ47_29395.
3. 4-Hydroxy-3-polyprenylbenzoate => 2-Polyprenylphenol. 2-Polyprenylphenol + CO2 <=> 4-Hydroxy-3-polyprenylbenzoate (R04985, EC 4.1.1.98). Catalysed by 4-hydroxy-3-polyprenylbenzoate decarboxylase: EPZ47_28565; flavin prenyltransferase: EPZ47_26185.
4. 2-Polyprenylphenol => 2-Polyprenyl-6-hydroxyphenol. 2-Polyprenylphenol + NADPH + H+ + Oxygen <=> 2-Polyprenyl-6-hydroxyphenol + NADP+ + H2O (R08768, EC 1.14.13.240). Catalysed by 2-polyprenylphenol 6-hydroxylase: EPZ47_28475.
5. 2-Polyprenyl-6-hydroxyphenol => 2-Polyprenyl-6-methoxyphenol. 2-Polyprenyl-6-hydroxyphenol + S-Adenosyl-L-methionine <=> 2-Polyprenyl-6-methoxyphenol + S-Adenosyl-L-homocysteine (R08769, EC 2.1.1.222). Catalysed by 2-polyprenyl-6-hydroxyphenyl methylase / 3-demethylubiquinone-9 3-methyltransferase: ubiG (EPZ47_08365).
6. 2-Polyprenyl-6-methoxyphenol => 2-Methoxy-6-all-trans-polyprenyl-1,4-benzoquinol. 2-Polyprenyl-6-methoxyphenol + Oxygen <=> 2-Methoxy-6-all-trans-polyprenyl-1,4-benzoquinol + H2O (R12658, EC 1.14.13.-). Catalysed by 2-octaprenyl-6-methoxyphenol hydroxylase: EPZ47_28480.
7. 2-Methoxy-6-all-trans-polyprenyl-1,4-benzoquinol => 5-Methoxy-2-methyl-3-(all-trans-polyprenyl)benzene-1,4-diol. S-Adenosyl-L-methionine + 2-Methoxy-6-all-trans-polyprenyl-1,4-benzoquinol <=> S-Adenosyl-L-homocysteine + 5-Methoxy-2-methyl-3-(all-trans-polyprenyl)benzene-1,4-diol (R09737, EC 2.1.1.201). Catalysed by demethylmenaquinone methyltransferase / 2-methoxy-6-polyprenyl-1,4-benzoquinol methylase: ubiE (EPZ47_01945).
8. 5-Methoxy-2-methyl-3-(all-trans-polyprenyl)benzene-1,4-diol => 3-Demethylubiquinol. 5-Methoxy-2-methyl-3-(all-trans-polyprenyl)benzene-1,4-diol + Reduced acceptor + Oxygen <=> 3-Demethylubiquinol + Acceptor + H2O (R12067, EC 1.14.99.60). Catalysed by 3-demethoxyubiquinol 3-hydroxylase: coq7 (EPZ47_26970).
9. 3-Demethylubiquinol => Ubiquinol. S-Adenosyl-L-methionine + 3-Demethylubiquinol <=> S-Adenosyl-L-homocysteine + Ubiquinol (R12657, EC 2.1.1.64). Catalysed by 2-polyprenyl-6-hydroxyphenyl methylase / 3-demethylubiquinone-9 3-methyltransferase: ubiG.

Further reactions
1,4-Dihydroxy-2-naphthoyl-CoA => 1,4-Dihydroxy-2-naphthoate. 1,4-Dihydroxy-2-naphthoyl-CoA + H2O <=> 1,4-Dihydroxy-2-naphthoate + CoA (R07262, EC 3.1.2.28). Catalysed by 1,4-dihydroxy-2-naphthoyl-CoA hydrolase: EPZ47_20865.
Demethylmenaquinol => Menaquinol. Demethylmenaquinol + S-Adenosyl-L-methionine <=> Menaquinol + S-Adenosyl-L-homocysteine (R09736, EC 2.1.1.163). Catalysed by demethylmenaquinone methyltransferase / 2-methoxy-6-polyprenyl-1,4-benzoquinol methylase: ubiE.
Phylloquinone => Phylloquinol. Phylloquinone + NADH + H+ <=> Phylloquinol + NAD+ (R03816, EC 1.6.5.2). Catalysed by NAD(P)H dehydrogenase (quinone): EPZ47_11550, EPZ47_14330; NAD(P)H dehydrogenase (quinone): EPZ47_22605.
Links 2-Polyprenyl-3-methyl-6-methoxy-1,4-benzoquinone and 2-Polyprenyl-3-methyl-5-hydroxy-6-methoxy-1,4-benzoquinone. 2-Polyprenyl-3-methyl-6-methoxy-1,4-benzoquinone + Reduced acceptor + Oxygen <=> 2-Polyprenyl-3-methyl-5-hydroxy-6-methoxy-1,4-benzoquinone + Acceptor + H2O (R08775, EC 1.14.13.-). Catalysed by 3-demethoxyubiquinol 3-hydroxylase: coq7.
Menaquinone => Menaquinol. Menaquinone + H+ + NADH <=> Menaquinol + NAD+ (R02964, EC 1.6.5.2). Catalysed by NAD(P)H dehydrogenase (quinone): EPZ47_11550, EPZ47_14330; NAD(P)H dehydrogenase (quinone): EPZ47_22605.
3-(4-Hydroxyphenyl)pyruvate => Homogentisate. 3-(4-Hydroxyphenyl)pyruvate + Oxygen <=> Homogentisate + CO2 (R02521, EC 1.13.11.27). Catalysed by 4-hydroxyphenylpyruvate dioxygenase: hppD (EPZ47_11845).
4-Hydroxybenzoyl-CoA => 4-Hydroxybenzoate. 4-Hydroxybenzoyl-CoA + H2O <=> 4-Hydroxybenzoate + CoA (R01301, EC 3.1.2.23). Catalysed by 4-hydroxybenzoyl-CoA thioesterase: ybgC (EPZ47_23505).
2-Polyprenyl-6-methoxyphenol + Oxygen <=> 2-Polyprenyl-6-methoxy-1,4-benzoquinone + H2O (R08773, EC 1.14.13.-). Catalysed by 2-octaprenyl-6-methoxyphenol hydroxylase: EPZ47_28480.
2-Polyprenyl-6-methoxy-1,4-benzoquinone + S-Adenosyl-L-methionine <=> 2-Polyprenyl-3-methyl-6-methoxy-1,4-benzoquinone + S-Adenosyl-L-homocysteine (R08774). Catalysed by demethylmenaquinone methyltransferase / 2-methoxy-6-polyprenyl-1,4-benzoquinol methylase: ubiE.

Compounds on the reference map, across all species
L-Tyrosine; 4-Hydroxybenzoate; p-Coumaroyl-CoA; Chorismate; Geranyl diphosphate; Geranylgeranyl diphosphate; Ubiquinol; trans-Cinnamate; Homogentisate; 4-Coumarate; Menaquinone; Isochorismate; 3-(4-Hydroxyphenyl)pyruvate; Phylloquinone; alpha-Tocopherol; gamma-Tocopherol; 2-Succinylbenzoate; 4-Hydroxybenzoyl-CoA; 2-Succinylbenzoyl-CoA; Phylloquinol; 1,4-Dihydroxy-2-naphthoate; (R)-3-(4-Hydroxyphenyl)lactate; 4-(beta-D-Glucosyloxy)benzoate; all-trans-Nonaprenyl diphosphate; Phytyl diphosphate; 2-Polyprenylphenol; (1R,6R)-6-Hydroxy-2-succinylcyclohexa-2,4-diene-1-carboxylate; Menaquinol; all-trans-Polyprenyl diphosphate; 4-Hydroxy-3-polyprenylbenzoate; Vitamin K1 epoxide; Spirodilactone; Geranylhydroquinone; 2-Phytyl-1,4-naphthoquinone; delta-Tocopherol; beta-Tocopherol; alpha-Tocotrienol; beta-Tocotrienol; gamma-Tocotrienol; delta-Tocotrienol; 1,4-Dihydroxy-2-naphthoyl-CoA; 2-Methyl-6-phytylquinol; 2,3-Dimethyl-5-phytylquinol; 2-Succinyl-5-enolpyruvyl-6-hydroxy-3-cyclohexene-1-carboxylate; Plastoquinol-9; Futalosine; Dehypoxanthine futalosine; Cyclic dehypoxanthine futalosine; 1,4-Dihydroxy-6-naphthoate; Shikonin; 2-Polyprenyl-6-hydroxyphenol; 2-Polyprenyl-6-methoxyphenol; 3,4-Dihydroxy-5-polyprenylbenzoate; 3-Methoxy-4-hydroxy-5-polyprenylbenzoate; 2-Methyl-6-solanyl-1,4-benzoquinol; Geranyl-hydroxybenzoate; 3''-Hydroxy-geranylhydroquinone; Deoxyshikonin; Dihydroechinofuran; Dihydroshikonofuran; Demethylmenaquinol; 2-Methoxy-6-all-trans-polyprenyl-1,4-benzoquinol; 5-Methoxy-2-methyl-3-(all-trans-polyprenyl)benzene-1,4-diol; 2,3-Epoxymenaquinone; 6-Geranylgeranyl-2-methylbenzene-1,4-diol; 6-Geranylgeranyl-2,3-dimethylbenzene-1,4-diol; 3-[(1-Carboxyvinyl)oxy]benzoate; 6-Amino-6-deoxyfutalosine; Demethylphylloquinol; 3-Demethylubiquinol; 2-Carboxy-1,4-naphthoquinone

Modules complete in this genome
Ubiquinone biosynthesis, prokaryotes, chorismate (+ polyprenyl-PP) => ubiquinol (M00117)
Ubiquinone biosynthesis, O2-independent, prokaryotes, chorismate (+ polyprenyl-PP) => ubiquinol (M00989)

Related pathways
Oxidative phosphorylation; Phenylalanine, tyrosine and tryptophan biosynthesis; Terpenoid backbone biosynthesis
